MapMan bin: RNA biosynthesis > transcriptional regulation > Homeobox  transcription factor superfamily > transcription factor (KNOX)
Species: Micromonas commoda
Database: MapMan bin assignment (PLAZA 5.0)
Identifier: 15.5.3.4
Parent bin: RNA biosynthesis > transcriptional regulation > Homeobox  transcription factor superfamily

Genes assigned to this bin (1):
- MCO03G338
